Erythrobacter sp. HA6-11

Carbohydrate-active enzymes of this genome, by CAZy family (locus or protein name [GenBank protein]).
Taxonomy ID: 3425946
Lineage: cellular organisms; Bacteria; Pseudomonadati; Pseudomonadota; Alphaproteobacteria; Sphingomonadales; Erythrobacteraceae; Erythrobacter/Porphyrobacter group; Erythrobacter; unclassified Erythrobacter
Glycoside Hydrolases (GH) in 20 proteins; GlycosylTransferases (GT) in 30 proteins; Polysaccharide Lyases (PL) in 4 proteins; Carbohydrate Esterases (CE) in 1 proteins; Carbohydrate-Binding Modules (CBM) in 1 proteins

GH3
  ACRAQ6_04160 [XUU61472.1]
  ACRAQ6_07095 (NagZ) [XUU59354.1]
GH13
  ACRAQ6_00535 [XUU60793.1]
  ACRAQ6_00540 [XUU60794.1]
GH15
  ACRAQ6_08930 [XUU62062.1]
GH16
  ACRAQ6_04145 [XUU61469.1]
GH23
  ACRAQ6_11105 [XUU60107.1]
  ACRAQ6_00365 [XUU60759.1]
  ACRAQ6_10115 [XUU59924.1]
GH24
  ACRAQ6_10010 [XUU59903.1]
  ACRAQ6_07155 [XUU59366.1]
  ACRAQ6_13890 [XUU60631.1]
GH25
  ACRAQ6_01935 [XUU61051.1]
GH36
  ACRAQ6_00385 [XUU60763.1]
GH42
  ACRAQ6_13215 [XUU60500.1]
GH97
  ACRAQ6_00530 [XUU60792.1]
GH102
  ACRAQ6_01705 (MltA) [XUU61009.1]
GH103
  ACRAQ6_10505 [XUU59994.1]
GH171
  ACRAQ6_10255 [XUU62071.1]
GH188
  ACRAQ6_00575 [XUU60801.1]
GT2
  ACRAQ6_00110 [XUU60708.1]
  ACRAQ6_09590 [XUU59820.1]
  ACRAQ6_00115 (fragment) [XUU60709.1]
  ACRAQ6_00065 [XUU60699.1]
  ACRAQ6_07885 [XUU59502.1]
  ACRAQ6_07890 [XUU59503.1]
  ACRAQ6_00060 [XUU60698.1]
  ACRAQ6_00100 [XUU60706.1]
  ACRAQ6_12565 [XUU60379.1]
  ACRAQ6_02075 [XUU61078.1]
  ACRAQ6_00150 [XUU60716.1]
  ACRAQ6_00125 [XUU60711.1]
GT4
  ACRAQ6_06005 [XUU61822.1]
  ACRAQ6_06040 (fragment) [XUU61829.1]
  ACRAQ6_02110 [XUU61085.1]
  ACRAQ6_07450 [XUU59421.1]
  ACRAQ6_06025 [XUU61826.1]
  ACRAQ6_00075 [XUU60701.1]
  ACRAQ6_02065 [XUU61076.1]
GT20
  ACRAQ6_08935 [XUU62063.1]
GT26
  ACRAQ6_02040 [XUU61071.1]
GT28
  ACRAQ6_07295 (MurG) [XUU59393.1]
GT39
  ACRAQ6_09595 [XUU59821.1]
GT51
  ACRAQ6_02770 [XUU61212.1]
  ACRAQ6_06710 (MtgA) [XUU61949.1]
  ACRAQ6_08115 [XUU59547.1]
  ACRAQ6_11005 [XUU60087.1]
GT119
  ACRAQ6_07290 [XUU59392.1]
  ACRAQ6_11945 (RodA) [XUU60267.1]
GTnc
  ACRAQ6_06815 [XUU61968.1]
PL6
  ACRAQ6_00665 [XUU60818.1]
PL17
  ACRAQ6_00660 [XUU60817.1]
PL29
  ACRAQ6_06520 [XUU61914.1]
PL38
  ACRAQ6_06570 [XUU62042.1]
CE4
  ACRAQ6_02575 [XUU61174.1]
CBM13
  ACRAQ6_06275 [XUU61867.1]